Organism: Digitaria exilis
Source: MapMan bin assignment (PLAZA 5.0)

Genes assigned to this bin (9):
Dexi1A01G0006820, Dexi1B01G0006460, Dexi4A01G0010580, Dexi4A01G0018640, Dexi4B01G0010900, Dexi5A01G0036840, Dexi5B01G0036730, Dexi8A01G0007900, Dexi8B01G0006830

MapMan bin: Carbohydrate metabolism > sucrose metabolism > biosynthesis > sucrose-phosphate synthase
Identifier: 3.1.2.7
Parent bin: Carbohydrate metabolism > sucrose metabolism > biosynthesis
